# Bradyrhizobium lupini LLZ14

Carbohydrate-active enzymes of this genome, by CAZy family (locus or protein name [GenBank protein]).
Taxonomy ID: 136996
Lineage: cellular organisms; Bacteria; Pseudomonadati; Pseudomonadota; Alphaproteobacteria; Hyphomicrobiales; Nitrobacteraceae; Bradyrhizobium
Glycoside Hydrolases (GH) in 33 proteins; GlycosylTransferases (GT) in 51 proteins; Polysaccharide Lyases (PL) in 2 proteins; Carbohydrate Esterases (CE) in 4 proteins; Carbohydrate-Binding Modules (CBM) in 7 proteins

GH1 (1): AB3L03_28180 [XDI29901.1]
GH3 (2): AB3L03_36665 (NagZ) [XDI31371.1]; AB3L03_21990 [XDI28811.1]
GH5 (1): AB3L03_17180 [XDI34470.1]
GH10 (1): AB3L03_10700 [XDI33409.1]
GH13 (6): AB3L03_25395 (TreY) [XDI29413.1]; AB3L03_24970 (fragment) [XDI29343.1]; AB3L03_25415 (TreS) [XDI29417.1]; AB3L03_32470 [XDI30642.1]; AB3L03_16435 [XDI34339.1]; AB3L03_25420 [XDI29418.1]
GH16 (1): AB3L03_21185 [XDI28671.1]
GH17+GT2 (1): AB3L03_37095 [XDI31444.1]
GH23 (4): AB3L03_08025 [XDI32927.1]; AB3L03_32200 [XDI30593.1]; AB3L03_36585 [XDI31356.1]; AB3L03_25990 [XDI29520.1]
GH39 (1): AB3L03_09780 (fragment) [XDI33243.1]
GH77 (1): AB3L03_25425 (MalQ) [XDI29419.1]
GH102 (1): AB3L03_17595 [XDI34540.1]
GH103 (3): AB3L03_00725 [XDI31665.1]; AB3L03_13540 [XDI33835.1]; AB3L03_23365 [XDI29061.1]
GH108 (1): AB3L03_01115 [XDI31739.1]
GH130 (1): AB3L03_26625 [XDI29627.1]
GH176 (1): AB3L03_07805 [XDI32890.1]
GH186 (1): AB3L03_37585 [XDI34950.1]
GHnc (2): AB3L03_09795 [XDI33246.1]; AB3L03_28290 [XDI29918.1]
GT2 (15): AB3L03_31640 [XDI30500.1]; AB3L03_29890 [XDI30191.1]; AB3L03_00320 [XDI31594.1]; AB3L03_22395 [XDI28886.1]; AB3L03_16035 [XDI34272.1]; AB3L03_22185 [XDI28849.1]; AB3L03_22180 [XDI28848.1]; AB3L03_34830 [XDI31060.1]; AB3L03_29990 [XDI30211.1]; AB3L03_06075 [XDI32592.1]; AB3L03_04520 [XDI32332.1]; AB3L03_37580 (MdoH) [XDI31530.1]; AB3L03_04445 [XDI32318.1]; AB3L03_21930 [XDI28800.1]; AB3L03_11570 (NodC) [XDI33536.1]
GT4 (12): AB3L03_09815 [XDI33250.1]; AB3L03_09775 [XDI33242.1]; AB3L03_30330 [XDI30269.1]; AB3L03_10120 [XDI33306.1]; AB3L03_30455 [XDI34894.1]; AB3L03_10155 [XDI33312.1]; AB3L03_26065 [XDI29534.1]; AB3L03_00775 [XDI31672.1]; AB3L03_07820 [XDI32891.1]; AB3L03_26620 [XDI34868.1]; AB3L03_09770 [XDI33241.1]; AB3L03_09785 [XDI33244.1]
GT5 (2): AB3L03_07680 (GlgA) [XDI32869.1]; AB3L03_27030 (GlgA) [XDI29699.1]
GT19 (1): AB3L03_36280 (LpxB) [XDI31304.1]
GT20 (1): AB3L03_19120 [XDI28312.1]
GT23 (1): AB3L03_11540 [XDI34753.1]
GT26 (2): AB3L03_22165 [XDI28845.1]; AB3L03_04515 [XDI32331.1]
GT28 (1): AB3L03_26270 (MurG) [XDI34860.1]
GT30 (1): AB3L03_22455 [XDI28896.1]
GT32 (1): AB3L03_18330 [XDI34668.1]
GT41 (2): AB3L03_00275 [XDI31587.1]; AB3L03_31755 [XDI30521.1]
GT51 (4): AB3L03_11635 [XDI33546.1]; AB3L03_01420 [XDI31795.1]; AB3L03_00335 (PbpC) [XDI31597.1]; AB3L03_06115 [XDI32599.1]
GT119 (1): AB3L03_26265 (FtsW) [XDI29569.1]
GTnc (6): AB3L03_06405 [XDI32647.1]; AB3L03_04510 (WecB) [XDI32330.1]; AB3L03_30360 [XDI30273.1]; AB3L03_09135 [XDI33126.1]; AB3L03_04470 [XDI32323.1]; AB3L03_29895 [XDI30192.1]
PL1 (2): AB3L03_11400 (fragment) [XDI33513.1]; AB3L03_11395 (fragment) [XDI33512.1]
CE4 (4): AB3L03_28415 (PuuE) [XDI29937.1]; AB3L03_17990 [XDI34607.1]; AB3L03_34785 [XDI34930.1]; AB3L03_02230 [XDI31937.1]
CBM48+GH13 (4): AB3L03_25400 (TreZ) [XDI29414.1]; AB3L03_25405 (GlgX) [XDI29415.1]; AB3L03_25410 (GlgB) [XDI29416.1]; AB3L03_24965 (TreZ) (fragment) [XDI29342.1]
CBM50 (1): AB3L03_18980 [XDI28287.1]
CBM50+CBM50 (1): AB3L03_36720 [XDI31381.1]
CBMnc (1): AB3L03_06225 [XDI32616.1]